Protein homeostasis > protein repair > protein-L-isoaspartate methyltransferase
Avicennia marina, MapMan bin assignment (PLAZA 5.0)

Identifier: 19.5.1
Parent bin: Protein homeostasis > protein repair

Genes assigned to this bin (3):
- MSTRG.11512
- MSTRG.4342
- MSTRG.9699
